Glycine biosynthesis in Geodermatophilus normandii

Class: Amino-acid biosynthesis. Proteins placed by automatic annotation (unreviewed entries).

Sub-pathway: glycine from L-serine
Step 1 of 1: glycine hydroxymethyltransferase (EC 2.1.2.1). Genes: glyA (JD79_03921, A0A317QPL7)
  (6R)-5,10-methylene-5,6,7,8-tetrahydrofolate + glycine + H2O = (6S)-5,6,7,8-tetrahydrofolate + L-serine [RHEA:15481]
